UTP and CTP dephosphorylation I

Organism: Thellungiella parvula
Source: TparvulaCyc enzyme list, placed on PMN pathways by enzyme name (computationally predicted pathway/genome database)

Identifier: PWY-7185
Synonyms: pyrimidine nucleotides dephosphorylation
Pathway class: UTP and CTP Dephosphorylation
Linked pathways: UTP -> superpathway of pyrimidine ribonucleotides de novo biosynthesis
Evidence in the reference record: computational

Summary (from the reference record of this pathway):
General Background The de novo pathway of pyrimidine nucleotide synthesis produces only the uridine ribonucleotide UMP. All other ribo- and deoxyribonucleotides have to be derived from that nucleotide. Neither UMP nor UDP can be directly converted to CMP or CDP, respectively. The only uridine-based nucleotide that can be converted to a cytidine-based nucleotide is the triphosphate form UTP. Thus the conversion of uridine-based nucleotides to cytidine-based nucleotides involves the phosphorylation of the de novo-synthesized UMP to UTP and its conversion to CTP (see UTP and CTP de novo biosynthesis). Since the mono- and diphosphate forms are essential for protein and lipid glycosylation reactions (for example, in compounds such as CDP-glycerol and CMP-3-deoxy-β-D-manno-octulosonate), nucleotide triphosphates need to be dephosphorylated to the mono- and diphosphate forms. There are many enzymes that catalyze phosphorylation, dephosphorylation, and amination of pyrimidine nucleotides, and these enzymes are often restricted to specific taxonomic groups. Thus, several pathway variants exist in MetaCyc to describe these transformations. About This Pathway This pathway is predicted to occur only in eukaryotes and thermophilic bacteria and archaea, since one of its key enzymes, EC 3.6.1.15, nucleoside-triphosphatase, is not present in mesophilic bacteria (note that in this pathway display, the reactions of this enzyme are actually labeled as [EC 3.6.1.5]). This enzyme removes the terminal phosphate group from nucleoside triphosphates, generating the corresponding diphophates. Even though the enzymes EC 6.3.4.2, CTP synthase (glutamine hydrolysing), CTP synthase, and EC 3.1.3.5, 5′-nucleotidase, 5′-nucleotidase, have not been studied in plants at this time, they are predicted to function in them [PMID 16669783].

Reaction steps:
1. 2 H2O + UTP => 2 H+ + 2 phosphate + UMP (EC 3.6.1.5; RXN-12199)
   no enzyme is linked to this step in the database
2. UMP + H2O => uridine + phosphate (EC 3.1.3.5; RXN-14025)
   no enzyme is linked to this step in the database
3. 2 H2O + CTP => 2 H+ + 2 phosphate + CMP (EC 3.6.1.5; RXN-12200)
   no enzyme is linked to this step in the database
4. CMP + H2O => cytidine + phosphate (EC 3.1.3.91, 3.1.3.5; RXN-14026)
   enzyme: CMP phosphatase, encoded by TP4G21020
5. ATP + UTP + L-glutamine + H2O => 2 H+ + ADP + phosphate + CTP + L-glutamate (EC 6.3.4.2; CTPSYN-RXN)
   enzyme: CTP synthetase, encoded by TP4G17170, TP7G18660, TP1G26710, TP6G02020, TP3G10820

Genes (6): TP4G21020, TP4G17170, TP7G18660, TP1G26710, TP6G02020, TP3G10820
